Organism: Tessaracoccus antarcticus. Proteins placed by automatic annotation (unreviewed entries).

Sub-pathway: 2-dehydro-3-deoxy-D-gluconate from pectin
Step 4 of 5: 5-dehydro-4-deoxy-D-glucuronate isomerase (EC 5.3.1.17). Genes: kduI (EAX62_06035, A0A3M0GB30), kduI (EAX62_07335, A0A3M0GDD2)
  5-dehydro-4-deoxy-D-glucuronate = 3-deoxy-D-glycero-2,5-hexodiulosonate [RHEA:23896]

Pathway: pectin degradation (glycan metabolism) in Tessaracoccus antarcticus.
